Histidine biosynthesis in Labrenzia CP4

Genome GCF_001579905.1 (Alphaproteobacteria); 9 of 11 orthologous groups present.

- PrsA, Phosphoribosylpyrophosphate synthetase (COG0462; EC 2.7.6.1): ACP90_RS07375 (WP_031268253.1, 310 aa)
- HisG, ATP phosphoribosyltransferase (COG0040; EC 2.4.2.17): ACP90_RS23310 (WP_062490328.1, 322 aa)
- HisI2, Phosphoribosyl-ATP pyrophosphohydrolase (COG0140; EC 3.6.1.31): ACP90_RS00610 (WP_023002418.1, 107 aa)
- HisI1, Phosphoribosyl-AMP cyclohydrolase (COG0139; EC 3.5.4.19): ACP90_RS12235 (WP_031269315.1, 151 aa)
- HisA, Phosphoribosylformimino-5-aminoimidazole carboxamide ribonucleotide (ProFAR) isomerase (COG0106; EC 5.3.1.16): ACP90_RS00620 (WP_062485950.1, 247 aa)
- HisF, Imidazole glycerol-phosphate, synthase subunit (COG0107; EC 4.3.2.10): ACP90_RS00615 (WP_062485946.1, 259 aa)
- HisH, Imidazole glycerol-phosphate synthase, glutamine amidotransferase subunit (COG0118; EC 4.3.2.10): ACP90_RS00630 (WP_023002422.1, 217 aa)
- HisB2, Imidazole glycerol-phosphate dehydratase (COG0131; EC 4.2.1.19): ACP90_RS00640 (WP_062485953.1, 197 aa)
- HisD, Histidinol dehydrogenase (COG0141; EC 1.1.1.23): ACP90_RS20320 (WP_062491815.1, 435 aa)
Not found in this genome: HisB1/GmhB (COG0241), HIS2 (COG1387)
